Adenosylcobalamin biosynthesis in Mycolicibacterium austroafricanum

Class: Cofactor biosynthesis. Proteins placed by automatic annotation (unreviewed entries).

Sub-pathway: cob(II)yrinate a,c-diamide from precorrin-2 (aerobic route)
Step 9 of 10: hydrogenobyrinic acid a,c-diamide synthase (glutamine-hydrolyzing) (EC 6.3.5.9). Genes: cobB_2 (AELLOGFF_02651, A0A5S9NLL5)
  hydrogenobyrinate + 2 L-glutamine + 2 ATP + 2 H2O = hydrogenobyrinate a,c-diamide + 2 L-glutamate + 2 ADP + 2 phosphate + 2 H(+) [RHEA:12544]

Sub-pathway: adenosylcobalamin from cob(II)yrinate a,c-diamide
Step 2 of 7: corrinoid adenosyltransferase (EC 2.5.1.17). Genes: AELLOGFF_04354 (A0A5S9QSL1)
  2 cob(II)alamin + reduced [electron-transfer flavoprotein] + 2 ATP = 2 adenosylcob(III)alamin + 2 triphosphate + oxidized [electron-transfer flavoprotein] + 3 H(+) [RHEA:28671]
  2 cob(II)yrinate a,c diamide + reduced [electron-transfer flavoprotein] + 2 ATP = 2 adenosylcob(III)yrinate a,c-diamide + 2 triphosphate + oxidized [electron-transfer flavoprotein] + 3 H(+) [RHEA:11528]
Step 5 of 7: adenosylcobinamide-phosphate guanylyltransferase (EC 2.7.7.62); adenosylcobinamide kinase (EC 2.7.1.156). Genes: cobU (AELLOGFF_03478, A0A5S9PJD5)
  adenosylcob(III)inamide phosphate + GTP + H(+) = adenosylcob(III)inamide-GDP + diphosphate [RHEA:22712]
  adenosylcob(III)inamide + ATP = adenosylcob(III)inamide phosphate + ADP + H(+) [RHEA:15769]
  adenosylcob(III)inamide + GTP = adenosylcob(III)inamide phosphate + GDP + H(+) [RHEA:15765]
Step 7 of 7: adenosylcobinamide-GDP ribazoletransferase (EC 2.7.8.26). Genes: cobS (AELLOGFF_05398, A0A5S9R4Q6)
  alpha-ribazole + adenosylcob(III)inamide-GDP = adenosylcob(III)alamin + GMP + H(+) [RHEA:16049]
  alpha-ribazole 5'-phosphate + adenosylcob(III)inamide-GDP = adenosylcob(III)alamin 5'-phosphate + GMP + H(+) [RHEA:23560]

Not placed at a step:
Other members. Genes: cobD_1 (AELLOGFF_03240, A0A5S9P9A8), cobK (AELLOGFF_03477, A0A5S9PIG6), cobQ_1 (AELLOGFF_03476, A0A5S9PIV3), cobM (AELLOGFF_03480, A0A5S9PJJ8), cobD_2 (AELLOGFF_05983, A0A5S9R876), cobL (AELLOGFF_02156, A0A5S9RAJ7), cobH (AELLOGFF_02152, A0A5S9RBD4), cobIJ (AELLOGFF_02153, A0A5S9RCC0)
